EMBL GEMs Thermophagus xiamenensis HS1: Glutamate metabolism
Organism: Thermophagus xiamenensis HS1
6 reactions and 7 genes.
The model file names no subsystems; reactions are grouped by the subsystem or pathway that their identifiers have in BiGG, VMH, KEGG or MetaCyc, so a group may be only a fragment of its pathway.

- L-Glutamine + H2O => L-Glutamate + Ammonium in the periplasm. Glutaminase (EC 6.3.5.5), encoded by WP_010526262.1.
- ATP + L-Glutamate + Ammonium => ADP + L-Glutamine + H+ + Phosphate in the cytosol. Glutamine synthetase (EC 6.3.1.2), encoded by WP_010527758.1.
- L-Glutamine + H2O => L-Glutamate + Ammonium in the cytosol. Glutaminase (EC 6.3.5.5), encoded by WP_010528790.1.
- L-Glutamate + H2O + Nicotinamide adenine dinucleotide => 2-Oxoglutarate + H+ + Nicotinamide adenine dinucleotide - reduced + Ammonium in the cytosol. Glutamate dehydrogenase  NAD (EC 1.4.1.4), encoded by WP_010526260.1.
- L-Glutamate + H2O + Nicotinamide adenine dinucleotide phosphate <=> 2-Oxoglutarate + H+ + Nicotinamide adenine dinucleotide phosphate - reduced + Ammonium in the cytosol. Glutamate dehydrogenase (NADP) (EC 1.4.1.4), encoded by WP_010526260.1 or WP_010527198.1.
- 2-Oxoglutarate + L-Glutamine + H+ + Nicotinamide adenine dinucleotide phosphate - reduced => 2 L-Glutamate + Nicotinamide adenine dinucleotide phosphate in the cytosol. Glutamate synthase (NADPH) (EC 1.4.1.13), encoded by WP_010527269.1 and WP_010527270.1.